Apoptosis - fly - Perca flavescens (yellow perch)
KEGG pathway pflv04214
Organism: Perca flavescens (yellow perch) (Eukaryotes > Animals > Fishes > other Teleostei)
The steps and any description are KEGG's general ones. This genome's genes are matched to them by orthology.
Class: Cellular Processes > Cell growth and death

Apoptosis, or programmed cell death, is a critical factor in homeostasis in all multicellular organisms, playing a crucial role in removing excess unwanted cells without stimulation of an immune response. Caspases are the central components of the apoptotic response. In Drosophila, Dark promotes activation of the initiator caspase Dronc. Drosophila inhibitor of apoptosis protein 1 (DIAP1) inhibits Dronc and the effector caspases Drice and Dcp-1. RHG family proteins such as Rpr, Hid, Grim, Sickle, and Jafrac-2 promote cell death, in part by disrupting DIAP1's ability to inhibit caspase activity. Proapoptotic proteins such as caspases and RHG proteins are regulated through multiple pathways. The Drosophila steroid hormone ecdysone mediates cell death by controling the up-regulation of a number of proapoptotic genes. Cytotoxic stress such as DNA damage can activate P53, which in turn induces the expression of RHG genes. Eiger can initiate cell death through an IAP-sensitive cell death pathway via JNK signaling. Hid, a member of the RHG family, is negatively regulated by the epidermal growth factor (EGF) receptor-dependent survival signaling and positively regulated by the tumor suppressors Hippo, Salvador, and Warts.

## Interactions and regulation (reference wiring, genes placed by orthology)
- prdx4 inhibits xiap.
- xiap inhibits casp7/casp17 and traf4a.
- casp7/casp17 inhibits lmnl3/lmnb2/lmnb1, eif5 and parp1.
- traf4a activates map3k5/si:ch211-1i11.3.
- map3k5/si:ch211-1i11.3 indirectly activates mapk8b group (mapk8b, mapk9, mapk10, mapk8a).
- mapk8b group activates jun/june by phosphorylation.
- jun/june induces expression of dusp10.
- dusp10 inhibits mapk8b group.
- eif2ak3 activates atf4b/atf4a.
- atf4b/atf4a inhibits and represses expression of xiap.
- htra2 inhibits xiap.
- casp10/casp8/114565858 [CASP8] activates casp7/casp17.
- egfra/114548913 [EGFR] activates kras/zgc:55558.
- kras/zgc:55558 activates braf.
- braf activates mapk1/mapk3.
- The complex of stk3 + sav1 + lats2/lats1 inhibits and represses expression of xiap.
- atm activates tp63.
- atr activates tp63.
- traf6 activates the complex of tab2 + map3k7/114547321 [MAP3K7].
- map3k7/114547321 [MAP3K7] activates map2k7 by phosphorylation.
- map2k7 activates mapk8b group by phosphorylation.

## Genes
- apaf1 (114550188): apoptotic protease-activating factor 1 isoform X1 [K02084]
- boka (114561404): Bcl-2-related ovarian killer protein [K02561]
- bokb (114565431): Bcl-2-related ovarian killer protein [K02561]
- traf6 (114552813): TNF receptor-associated factor 6 isoform X1 [K03175; EC 2.3.2.27]
- eif5 (114547001): translation initiation factor 5 [K03262]
- prdx4 (114566404): peroxiredoxin-4 [K03386; EC 1.11.1.24]
- 114548913: melanoma receptor tyrosine-protein kinase-like [K04361; EC 2.7.10.1]
- egfra (114564973): epidermal growth factor receptor [K04361; EC 2.7.10.1]
- braf (114550105): serine/threonine-protein kinase B-raf isoform X1 [K04365; EC 2.7.11.1]
- mapk1 (114555749): mitogen-activated protein kinase 1 [K04371; EC 2.7.11.24]
- mapk3 (114569468): mitogen-activated protein kinase 1-like [K04371; EC 2.7.11.24]
- atf4b (114570148): cyclic AMP-dependent transcription factor ATF-4-like [K04374]
- atf4a (114573247): cyclic AMP-dependent transcription factor ATF-4-like [K04374]
- casp7 (114548038): caspase-7 isoform X1 [K04397; EC 3.4.22.60]
- casp17 (114571494): caspase-3-like [K04397; EC 3.4.22.60]
- casp10 (114563975): caspase-8-like [K04398; EC 3.4.22.61]
- casp8 (114565779): caspase-8-like isoform X1 [K04398; EC 3.4.22.61]
- 114565858: caspase-3-like isoform X1 [K04398; EC 3.4.22.61]
- tab2 (114573158): TGF-beta-activated kinase 1 and MAP3K7-binding protein 2 isoform X1 [K04404]
- stk3 (114567693): serine/threonine-protein kinase 3 [K04412]
- si:ch211-1i11.3 (114557214): mitogen-activated protein kinase kinase kinase 5-like [K04426; EC 2.7.11.25]
- map3k5 (114572961): mitogen-activated protein kinase kinase kinase 5 [K04426; EC 2.7.11.25]
- 114547321: mitogen-activated protein kinase kinase kinase 7-like [K04427; EC 2.7.11.25]
- map3k7 (114573089): mitogen-activated protein kinase kinase kinase 7 isoform X1 [K04427; EC 2.7.11.25]
- map2k7 (114570500): dual specificity mitogen-activated protein kinase kinase 7 isoform X1 [K04431; EC 2.7.12.2]
- mapk8b (114547944): mitogen-activated protein kinase 8 isoform X1 [K04440; EC 2.7.11.24]
- mapk9 (114563046): mitogen-activated protein kinase 9-like [K04440; EC 2.7.11.24]
- mapk10 (114570928): mitogen-activated protein kinase 10 isoform X1 [K04440; EC 2.7.11.24]
- mapk8a (114572302): mitogen-activated protein kinase 8-like isoform X1 [K04440; EC 2.7.11.24]
- jun (114561902): transcription factor AP-1-like [K04448]
- jun (114566085): transcription factor AP-1 [K04448]
- june (114571404): transcription factor AP-1-like [K04448]
- xiap (114563007): E3 ubiquitin-protein ligase XIAP [K04725; EC 2.3.2.27]
- aifm1 (114567195): apoptosis-inducing factor 1 [K04727; EC 1.-.-.-]
- atm (114552350): serine-protein kinase ATM isoform X1 [K04728; EC 2.7.11.1]
- tspo (114554822): translocator protein [K05770]
- mfn2 (114558679): mitofusin-2 [K06030; EC 3.6.5.-]
- atr (114546735): serine/threonine-protein kinase ATR [K06640; EC 2.7.11.1]
- lmnl3 (114557496): lamin B [K07611]
- lmnb2 (114561182): lamin B [K07611]
- lmnb1 (114571123): lamin B [K07611]
- kras (114559939): GTPase KRas [K07827]
- zgc:55558 (114569569): GTPase HRas-like [K07827]
- rhot1b (114566442): mitochondrial Rho GTPase 1-A-like isoform X1 [K07870; EC 3.6.5.-]
- rhot1a (114569371): mitochondrial Rho GTPase 1-A isoform X1 [K07870; EC 3.6.5.-]
- htra2 (114546640): serine protease HTRA2, mitochondrial isoform X1 [K08669; EC 3.4.21.108]
- 114564175: cytochrome c [K08738]
- 114571893: cytochrome c [K08738]
- lats2 (114563964): serine/threonine-protein kinase LATS2 [K08791; EC 2.7.11.1]
- lats1 (114573248): serine/threonine-protein kinase LATS1 [K08791; EC 2.7.11.1]
- eif2ak3 (114547007): eukaryotic translation initiation factor 2-alpha kinase 3 [K08860; EC 2.7.11.1]
- traf4a (114553312): TNF receptor-associated factor 4 [K09848]
- tp63 (114561213): tumor protein p63 [K10149]
- birc6 (114572320): baculoviral IAP repeat-containing protein 6 isoform X1 [K10586; EC 2.3.2.23]
- sav1 (114546506): scaffold protein salvador [K16686]
- 114550383: dynamin-1-like protein isoform X1 [K17065; EC 3.6.5.5]
- si:dkey-32e23.4 (114556016): dynamin-1-like protein isoform X1 [K17065; EC 3.6.5.5]
- dnm1l (114559525): dynamin-1-like protein isoform X1 [K17065; EC 3.6.5.5]
- dusp10 (114572807): LOW QUALITY PROTEIN: dual specificity protein phosphatase 10 [K20216; EC 3.1.3.16, 3.1.3.48]
- parp1 (114573102): poly [ADP-ribose] polymerase 1 [K24070; EC 2.4.2.30]
